AMP biosynthesis via de novo pathway in Spirochaeta africana DSM 8902

Class: Purine metabolism. Proteins placed by automatic annotation (unreviewed entries).

Sub-pathway: AMP from IMP
Step 1 of 2: adenylosuccinate synthase (EC 6.3.4.4). Genes: purA (Spiaf_1609, H9UJH4)
  IMP + L-aspartate + GTP = N(6)-(1,2-dicarboxyethyl)-AMP + GDP + phosphate + 2 H(+) [RHEA:15753]
